Organism: Salicibibacter cibarius. Proteins placed by automatic annotation (unreviewed entries).

Other members. Genes: efp (HUG15_10305, A0A7T6Z2Q6)

Pathway: polypeptide chain elongation (protein biosynthesis) in Salicibibacter cibarius.
